Pyruvate fermentation to lactate in Anaerocolumna xylanovorans DSM 12503

Class: Fermentation. Proteins placed by automatic annotation (unreviewed entries).

Sub-pathway: (S)-lactate from pyruvate
Step 1 of 1: L-lactate dehydrogenase (EC 1.1.1.27). Genes: ldh (SAMN02745217_01239, A0A1M7Y393)
  (S)-lactate + NAD(+) = pyruvate + NADH + H(+) [RHEA:23444]
